Reactions with no subsystem in Pantoea agglomerans 190
Subsystem of AGORA2 Pantoea agglomerans 190, a genome-scale metabolic model of Pantoea agglomerans 190, version 2.01. It holds 1 reaction.

reaction | equation | compartment | EC | gene rule | PMID
bio1 | 0.0030965 10-Formyltetrahydrofolate + 0.0030965 2-Demethylmenaquinone 8 + 0.0030965 5-Methyltetrahydrofolate + 0.0030965 acyl carrier protein + 0.025011 Peptidoglycan polymer (n subunits) + 0.0030965 Adenosylcobalamin + 0.42793 L-alanine + 0.0030965 S-Adenosyl-L-methionine + 0.2467 L-arginine + 0.20083 L-asparagine + 0.20083 L-aspartate + 40.1102 ATP + 0.0030965 calcium(2+) + 0.0030965 Chloride + 0.010648 cardiolipin (tetraoctadecanoyl, n-C18:0) + 0.010648 cardiolipin (14-methyl-hexadecanoyl, anteiso-C17) + 0.010648 cardiolipin (15-methyl-hexadecanoyl, iso-C17) + 0.0030965 CoA + 0.0030965 Co2+ + 0.025011 core oligosaccharide lipid A + 0.084104 CTP + 0.0030965 Cu2+ + 0.076147 L-cysteine + 0.014401 dATP + 0.017639 dCTP + 0.017639 dGTP + DNA replication + 0.02504 dTDP-L-rhamnose + 0.014401 dTTP + 0.0030965 FAD + 0.0030965 Fe2+ + 0.0030965 Fe3+ + 0.21909 L-glutamine + 0.21909 L-glutamate + 0.50987 Glycine + 0.0030965 Reduced glutathione + 0.13541 GTP + 35.5403 H2O + 0.079264 L-histidine + 0.2418 L-isoleucine + 0.0030965 potassium + 0.02504 KDO(2)-lipid IV(A) with laurate + 0.37539 L-leucine + 0.28544 L-lysine + 0.1278 L-methionine + 0.0030965 magnesium + 0.0030965 Mn2+ + 0.0030965 Menaquinone 8 + 0.0030965 NAD+ + 0.0030965 NADP+ + 0.010648 phosphatidylethanolamine (dioctadecanoyl, n-C18:0) + 0.010648 Phosphatidylethanolamine (14-methyl-hexadecanoyl, anteiso-C17) + 0.010648 Phosphatidylethanolamine (15-methyl-hexadecanoyl, iso-C17) + 0.010648 Phosphatidylglycerol (dioctadecanoyl, n-C18:0) + 0.010648 Phosphatidylglycerol (14-methyl-hexadecanoyl, anteiso-C17) + 0.010648 Phosphatidylglycerol (15-methyl-hexadecanoyl, iso-C17) + 0.15452 L-phenylalanine + 0.0030965 Protoheme + 0.18435 L-proline + Protein biosynthesis + 0.0030965 Putrescine + 0.0030965 Pyridoxal 5-phosphate + 0.0030965 Ubiquinone-8 + 0.0030965 Riboflavin + RNA transcription + 0.17946 L-serine + 0.0030965 Siroheme + 0.0030965 sulfate + 0.0030965 Spermidine + 0.0030965 5,6,7,8-Tetrahydrofolate + 0.0030965 Thiamine diphosphate + 0.21107 L-threonine + 0.047202 L-tryptophan + 0.12068 L-tyrosine + 0.025011 Undecaprenyl diphosphate + 0.090832 UTP + 0.35223 L-valine + 0.0030965 Zinc → 0.025011 Peptidoglycan polymer (n-1 subunits) + 40 ADP + 0.0030965 apoprotein + Produced biomass + 0.0030965 Cobinamide + 0.0030965 5,6-Dimethylbenzimidazole + 40 H+ + 39.9969 phosphate + 0.4846 Diphosphate | cytoplasm | - | - | -